Amino acid metabolism > biosynthesis > pyruvate family > pyruvate-derived amino acids > valine/leucine/isoleucine aminotransferase
Zoysia japonica ssp. nagirizaki, MapMan bin assignment (PLAZA 5.0)

Identifier: 4.1.3.2.4
Parent bin: Amino acid metabolism > biosynthesis > pyruvate family > pyruvate-derived amino acids

Genes assigned to this bin (6):
Zjn_sc00904.1.g00010.1.sm.mkhc Zjn_sc00003.1.g07440.1.sm.mkhc Zjn_sc00002.1.g09450.1.sm.mkhc Zjn_sc00002.1.g17400.1.sm.mkhc Zjn_sc00056.1.g04750.1.sm.mkhc Zjn_sc00102.1.g00580.1.am.mkhc
